Organism: Shewanella violacea DSS12. Proteins placed by automatic annotation (unreviewed entries).

Member: dTDP-4-dehydrorhamnose 3,5-epimerase (EC 5.1.3.13). Genes: rfbC (SVI_0099, D4ZDE8)
  dTDP-4-dehydro-6-deoxy-alpha-D-glucose = dTDP-4-dehydro-beta-L-rhamnose [RHEA:16969]
Member: dTDP-4-dehydrorhamnose reductase (EC 1.1.1.133). Genes: SVI_3752 (D4ZCH8), rfbD (SVI_0098, D4ZDE7)
  dTDP-beta-L-rhamnose + NADP(+) = dTDP-4-dehydro-beta-L-rhamnose + NADPH + H(+) [RHEA:21796]

Pathway: dTDP-L-rhamnose biosynthesis (carbohydrate biosynthesis) in Shewanella violacea DSS12.
